A KEGG organism pathway
Organism: Globicephala melas (long-finned pilot whale) (Eukaryotes > Animals > Mammals > Artiodactyla)
Derived from the reference map by orthology, which does not show that the pathway is active here.

Interactions and regulation (reference wiring, genes placed by orthology)
  ATP is linked to RHOA (relation type not given).
  RHOA indirectly activates CFL1/CFL2.
  Potassium cation is linked to CASP1 (relation type not given).
  CASP1 activates IL1B.
  3',5'-Cyclic AMP is linked to MAPK11 group (MAPK11, MAPK12, MAPK13, MAPK14) and MAPK1/MAPK3 (relation type not given).
  MAPK11 group activates FOS/JUN by phosphorylation.
  MAPK1/MAPK3 activates FOS/JUN by phosphorylation.
  SERPING1 inhibits the complex of C1R + C1S.
  The complex of C1R + C1S activates the complex of 115849415 [C4] + C2.
  The complex of 115849415 [C4] + C2 indirectly activates C3 and C5.
  C4BPA inhibits 115849415 [C4].
  IRF1 induces expression of IL12A/IL12B.
  IRF8 induces expression of IL12A/IL12B.
  TLR4 activates the complex of MYD88 + TIRAP and TICAM2.
  TLR4 indirectly activates MAPK1/MAPK3 and GNAI1/GNAI2/GNAI3 by phosphorylation.
  TICAM2 activates TICAM1.
  TICAM1 indirectly activates IRF3.
  GNAI1/GNAI2/GNAI3 indirectly activates MAPK11 group, MAPK9/MAPK10/MAPK8 and MAPK1/MAPK3 by phosphorylation.
  MAPK9/MAPK10/MAPK8 activates FOS/JUN by phosphorylation.
  MYD88 activates the complex of IRAK1 + IRAK4.
  The complex of IRAK1 + IRAK4 activates TRAF6.
  TRAF6 indirectly activates MAPK11 group and MAPK9/MAPK10/MAPK8 by phosphorylation.
  TRAF6 indirectly activates NFKB1/RELA.
  NOD1 indirectly activates IL1A/IL1B.
  IL1A/IL1B indirectly activates NOS2.

Genes
  C1R (115841006): (RefSeq) complement C1r subcomponent [K01330; EC 3.4.21.41]
  C1S (115841008): (RefSeq) complement C1s subcomponent [K01331; EC 3.4.21.42]
  C2 (115849418): complement component 2 [K01332; EC 3.4.21.43]
  CASP1 (115841672): (RefSeq) caspase-1 [K01370; EC 3.4.22.36]
  115842197: calmodulin-like [K02183]
  115849936: calmodulin-1-like [K02183]
  115850276: calmodulin-1-like [K02183]
  CALM2 (115854042): (RefSeq) calmodulin-2 isoform X2 [K02183]
  CALM3 (115862264): (RefSeq) calmodulin-3 [K02183]
  CALM1 (115867335): (RefSeq) calmodulin-1 [K02183]
  CALML4 (138842553): (RefSeq) LOW QUALITY PROTEIN: calmodulin-like protein 4 [K02183]
  CASP3 (115839337): caspase 3 [K02187; EC 3.4.22.56]
  NFKB1 (115846416): nuclear factor NF-kappa-B p105 subunit [K02580]
  TNF (115849411): (RefSeq) tumor necrosis factor [K03156]
  TRAF6 (115857534): (RefSeq) TNF receptor-associated factor 6 isoform X1 [K03175; EC 2.3.2.27]
  115849415: complement component 4 [K03989]
  C3 (115865106): (RefSeq) complement C3 [K03990]
  C5 (115854525): complement component 5 [K03994]
  SERPING1 (115857432): C1 inhibitor [K04001]
  C4BPA (115861779): complement component 4 binding protein alpha [K04002]
  MAPK1 (115841907): mitogen-activated protein kinase 1/3 [K04371; EC 2.7.11.24]
  MAPK3 (115861165): mitogen-activated protein kinase 1/3 [K04371; EC 2.7.11.24]
  FOS (115839720): (RefSeq) protein c-Fos [K04379]
  IL1A (115842454): interleukin 1 alpha [K04383]
  CD14 (115860034): monocyte differentiation antigen CD14 [K04391]
  CASP7 (115844932): caspase 7 [K04397; EC 3.4.22.60]
  MAPK9 (115846189): mitogen-activated protein kinase 8/9/10 (c-Jun N-terminal kinase) [K04440; EC 2.7.11.24]
  MAPK10 (115847309): mitogen-activated protein kinase 8/9/10 (c-Jun N-terminal kinase) [K04440; EC 2.7.11.24]
  MAPK8 (115847633): mitogen-activated protein kinase 8/9/10 (c-Jun N-terminal kinase) [K04440; EC 2.7.11.24]
  MAPK11 (115852631): p38 MAP kinase [K04441; EC 2.7.11.24]
  MAPK12 (115852632): p38 MAP kinase [K04441; EC 2.7.11.24]
  MAPK13 (115860778): p38 MAP kinase [K04441; EC 2.7.11.24]
  MAPK14 (115860779): p38 MAP kinase [K04441; EC 2.7.11.24]
  JUN (115860470): transcription factor AP-1 [K04448]
  RHOA (115858857): (RefSeq) transforming protein RhoA [K04513]
  IL1B (115842455): (RefSeq) interleukin-1 beta [K04519]
  GNAI1 (115840856): guanine nucleotide-binding protein G(i) subunit alpha [K04630]
  GNAI2 (115858889): guanine nucleotide-binding protein G(i) subunit alpha [K04630]
  GNAI3 (115859697): guanine nucleotide-binding protein G(i) subunit alpha [K04630]
  MYD88 (115838903): myeloid differentiation primary response protein MyD88 [K04729]
  IRAK1 (115849301): interleukin-1 receptor-associated kinase 1 [K04730; EC 2.7.11.1]
  IRAK4 (115841424): interleukin-1 receptor-associated kinase 4 [K04733; EC 2.7.11.1]
  RELA (115840531): transcription factor p65 [K04735]
  LY96 (115854922): lymphocyte antigen 96 [K05400]
  TIRAP (115844095): toll-interleukin 1 receptor (TIR) domain-containing adaptor protein [K05403]
  IL6 (115853602): interleukin 6 [K05405]
  IL12A (115844883): (RefSeq) interleukin-12 subunit alpha [K05406]
  TICAM2 (115860234): TRIF-related adaptor molecule [K05409]
  IRF3 (115849073): (RefSeq) interferon regulatory factor 3 isoform X1 [K05411]
  IL12B (115844291): (RefSeq) interleukin-12 subunit beta [K05425]
  IL23A (115858600): interleukin 23 subunit alpha [K05426]
  IL10 (115861770): (RefSeq) interleukin-10 [K05443]
  115864316: C-X-C motif chemokine 5/6 [K05506]
  ITGB1 (115842272): (RefSeq) integrin beta-1 [K05719]
  CFL1 (115840522): (RefSeq) cofilin-1 [K05765]
  CFL2 (115852209): (RefSeq) cofilin-2 [K05765]
  TICAM1 (115865059): toll-like receptor adapter molecule 1 [K05842]
  115861229: integrin alpha-M isoform X1 [K06461]
  ITGB2 (115841554): (RefSeq) integrin beta-2 isoform X1 [K06464]
  ITGA5 (115858640): integrin alpha 5 [K06484]
  NOD1 (115853793): nucleotide-binding oligomerization domain-containing protein 1 [K08727]
  IRF1 (115860154): interferon regulatory factor 1 [K09444]
  CXCL8 (115864315): (RefSeq) interleukin-8 [K10030]
  115856441: pulmonary surfactant-associated protein A-like [K10067]
  IRF8 (115856716): interferon regulatory factor 8 [K10155]
  TLR4 (115854536): (RefSeq) toll-like receptor 4 isoform X1 [K10160]
  NOS2 (115855718): nitric-oxide synthase, inducible [K13241; EC 1.14.13.39]

Name of this pathway: Pertussis - Globicephala melas (long-finned pilot whale)
KEGG pathway gmf05133
Class: Human Diseases > Infectious disease: bacterial

Pertussis, also known as whooping cough, is an acute respiratory infectious disease caused by a bacteria called Bordetella Pertussis. The characteristic symptoms are paroxysmal cough, inspiratory wheezing and post-tussive vomiting. Following the inhalation of respiratory secretions from an infected individual, bacteria enter the upper respiratory tract and adhere to epithelial cells. Several adhesion factors have been implicated: the filamentous hemagglutinin (FHA), fimbriae, and pertactin (Prn). Pertussis toxin (Ptx) and adenylate cyclase toxin (ACT) have been identified so far as major protein toxins of B. pertussis. PTX is a hexameric AB5-type exotoxin. Catalytic A subunit catalyzes the ADP-ribosylation of the Gi subunits of the heterotrimeric G protein, then inhibits multiple downstream pathways. ACT is able to penetrate the cytoplasmic membrane of host cells and becomes activated through the cleavage and the binding of calmodulin (CaM). Activated ACT converts ATP to cyclic AMP and subverts cellular signaling pathways.
